# External stimuli response > virus > virus movement > plasmodesmal protein (PDLP)

Organism: Lactuca sativa
Source: MapMan bin assignment (PLAZA 5.0)

Genes assigned to this bin (10):
Lsat_1_v5_gn_0_520 Lsat_1_v5_gn_2_41401 Lsat_1_v5_gn_4_42960 Lsat_1_v5_gn_6_66060 Lsat_1_v5_gn_8_115721 Lsat_1_v5_gn_8_45460 Lsat_1_v5_gn_8_45480 Lsat_1_v5_gn_8_45500 Lsat_1_v5_gn_8_92061 Lsat_1_v5_gn_9_11440

Identifier: 26.11.1.1
Parent bin: External stimuli response > virus > virus movement
